L-proline degradation into L-glutamate in Flavipsychrobacter stenotrophus

Class: Amino-acid degradation. Proteins placed by automatic annotation (unreviewed entries).

Sub-pathway: L-glutamate from L-proline
Step 2 of 2: L-glutamate gamma-semialdehyde dehydrogenase (EC 1.2.1.88). Genes: pruA (CJD36_000470, A0A2S7T0H6)
  L-glutamate 5-semialdehyde + NAD(+) + H2O = L-glutamate + NADH + 2 H(+) [RHEA:30235]
